Molybdopterin biosynthesis in Ciceribacter ferrooxidans

Class: Cofactor biosynthesis. Proteins placed by automatic annotation (unreviewed entries).

Member: molybdopterin synthase (EC 2.8.1.12). Genes: EUU22_07170 (A0A4Q2TK23)
  2 [molybdopterin-synthase sulfur-carrier protein]-C-terminal-Gly-aminoethanethioate + cyclic pyranopterin phosphate + H2O = molybdopterin + 2 [molybdopterin-synthase sulfur-carrier protein]-C-terminal Gly-Gly + 2 H(+) [RHEA:26333]
Member: molybdopterin molybdotransferase (EC 2.10.1.1). Genes: EUU22_04945 (A0A4Q2TDH3), EUU22_01595 (A0A4Q2U170)
  adenylyl-molybdopterin + molybdate = Mo-molybdopterin + AMP + H(+) [RHEA:35047]
Member: GTP 3',8-cyclase (EC 4.1.99.22). Genes: moaA (EUU22_14230, A0A4Q2T0U4), moaA (EUU22_01585, A0A4Q2U136)
  GTP + AH2 + S-adenosyl-L-methionine = (8S)-3',8-cyclo-7,8-dihydroguanosine 5'-triphosphate + 5'-deoxyadenosine + L-methionine + A + H(+) [RHEA:49576]
Member: cyclic pyranopterin monophosphate synthase (EC 4.6.1.17). Genes: moaC (EUU22_04940, A0A4Q2TDG7)
  (8S)-3',8-cyclo-7,8-dihydroguanosine 5'-triphosphate = cyclic pyranopterin phosphate + diphosphate [RHEA:49580]
Other members. Genes: moaB (EUU22_24015, A0A4Q2S5P7)
